EMBL GEMs Mycobacterium fallax DSM 44179: genome-scale metabolic model of Mycobacterium fallax DSM 44179
Built automatically with CarveMe from the RefSeq genome (Machado et al. 2018, PMID 30192979).

The model has 1248 reactions, 915 metabolites and 731 genes. Metabolites by compartment: cytosol 711, periplasm 103, extracellular space 101.
The model file names no subsystems; reactions are grouped by the subsystem or pathway that their identifiers have in BiGG, VMH, KEGG or MetaCyc, so a group may be only a fragment of its pathway.

Subsystems (reactions, genes):
- Cofactor and Prosthetic Group Biosynthesis: 113, 102
- Exchange and demand reactions: 100, 0
- Cell Envelope Biosynthesis: 74, 45
- Nucleotide Salvage Pathway: 71, 44
- Alternate Carbon Metabolism: 70, 64
- Transport, Inner Membrane: 69, 18
- Glycerophospholipid metabolism: 69, 18
- Transport: 58, 47
- Membrane Lipid Metabolism: 45, 34
- Transport, extracellular: 31, 20
- Inorganic Ion Transport and Metabolism: 31, 12
- Arginine and proline metabolism: 26, 26
- Reactions with no subsystem: 23, 13
- Transport, Outer Membrane Porin: 22, 0
- Glycolysis / Gluconeogenesis: 22, 27
- Oxidative Phosphorylation: 21, 31
- Purine and Pyrimidine Biosynthesis: 20, 24
- Methionine Metabolism: 19, 13
- Tyrosine, Tryptophan, and Phenylalanine Metabolism: 19, 17
- Valine, leucine, and isoleucine metabolism: 17, 16
- Folate Metabolism: 16, 12
- Citric Acid Cycle: 14, 19
- Threonine and Lysine Metabolism: 13, 18
- Pyruvate metabolism: 12, 14
- Membrane Metabolism: 12, 2
- Fatty Acid Metabolism: 12, 9
- Histidine metabolism: 10, 10
- Pentose phosphate pathway: 10, 8
- Cysteine Metabolism: 8, 14
- Nitrogen metabolism: 8, 8
- 4 hydroxyphenylacetate catabolism: 7, 3
- Vitamins and Cofactor Biosynthesis: 7, 5
- Alanine and Aspartate Metabolism: 7, 8
- Glycine and Serine Metabolism: 7, 9
- Redox Metabolism: 6, 11
- Carbohydrates and related molecules: 6, 2
- Lysine metabolism: 6, 7
- Fatty acid activation: 6, 7
- Anaplerotic Reactions: 6, 6
- Transport, Outer Membrane: 5, 0
- Aromatic Compounds Degradation, B Ketoadipate pathway: 5, 2
- Lipids: 5, 5
- Methylglyoxal Metabolism: 5, 6
- Murein Recycling: 4, 3
- TCA cycle: 4, 6
- Sulfur metabolism: 4, 3
- Amino acids and related molecules: 4, 3
- Pyrimidine metabolism: 4, 2
- Polyprenyl Metabolism: 4, 1
- Valine, leucine and isoleucine degradation: 4, 3
- Glutamate metabolism: 4, 5
- Energy Metabolism: 4, 4
- Fatty Acid Degradation: 3, 9
- Propanoate metabolism: 3, 11
- Purine metabolism: 3, 1
- Membrane bioenergetics: 3, 2
- Central Metabolism: 3, 4
- Putative Transporters: 3, 0
- Glycine, serine, alanine, and threonine metabolism: 3, 2
- Murein Biosynthesis: 3, 3
- PHAs Metabolism: 2, 1
- Nucleotide Metabolism: 2, 2
- Purine synthesis: 2, 1
- Other Amino Acid Metabolism: 2, 2
- Glycine, serine and threonine metabolism: 2, 2
- Riboflavin metabolism: 2, 2
- Phosphate and sulfur: 2, 1
- Galactose metabolism: 2, 0
- Glyoxylate and dicarboxylate metabolism: 2, 3
- Glyoxylate Metabolism: 2, 1
- Glutathione metabolism: 2, 1
- Tyrosine metabolism: 2, 2
- Fructose and mannose metabolism: 2, 2
- Sugar Metabolism: 2, 2
- NAD Metabolism: 2, 1
- Biomass and maintenance functions: 2, 3
- Amino Acid Metabolism: 2, 4
- Gluconeogenesis: 2, 4
- Respiration: 2, 2
- Cofactor Metabolism: 2, 2
- Benzoate degradation: 1, 3
- Urea cycle and metabolism of amino groups: 1, 1
- Aminosugars metabolism: 1, 1
- Transport of unknown mechanism: 1, 0
- Thiamine metabolism: 1, 1
- IMP Biosynthesis: 1, 3
- Ubiquinone Biosynthesis: 1, 1
- Alternate Carbon and Nitrogen source, Amines and Polyamines Metabolism: 1, 1
- Folate biosynthesis: 1, 0
- UTP/CTP de novo Synthesis: 1, 1
- Methane metabolism: 1, 2
- Wood Ljungadhl Pathway: 1, 1
- Photosynthesis: 1, 0
- Respiratory chain: 1, 2
- One carbon pool by folate: 1, 1
- Glycerolipid metabolism: 1, 2
- Butanoate metabolism: 1, 2
- Terpenoid backbone biosynthesis: 1, 1
- Channel-type facilitator: 1, 4
- Starch and sucrose metabolism: 1, 1
- Inositol phosphate metabolism: 1, 1
- 1 2 Propanediol Catabolism: 1, 1
- Inositol Metabolism: 1, 1
- Nicotinate and nicotinamide metabolism: 1, 1
- Other: 1, 0
- Nitrite metabolism: 1, 1
- Photorespiration/Glyoxylate Degredation: 1, 0
- CoA Biosynthesis: 1, 1
- Vitamin B6 metabolism: 1, 1
- Pyridoxine Metabolism: 1, 1
- Nucleotides: 1, 2
- Secondary transporters: 1, 0
- Oxidoreduction of electron transfer metabolites: 1, 1
- Cofactor and Prosthetic Group Metabolism: 1, 6
- Tryptophan metabolism: 1, 1

Biomass reaction Biomass reaction: 0.000215957 10-Formyltetrahydrofolate + 0.497466 L-Alanine + 0.000215957 S-Adenosyl-L-methionine + 0.286451 L-Arginine + 0.233442 L-Asparagine + 0.233442 L-Aspartate + 52.4155 ATP + 0.00504062 Calcium + 0.00504062 Chloride + 0.000557809 Coenzyme A + 9.68419e-05 Co2+ + 0.129292 CTP + 0.000686609 Cu2+ + 0.0886878 L-Cysteine + 0.0253397 DATP + 0.0261638 DCTP + 0.0261638 DGTP + 0.0253397 DTTP + 0.000215957 Flavin adenine dinucleotide oxidized + 0.00650293 Fe2+ + 0.00756142 Fe3+ + 0.254849 L-Glutamine + 0.254849 L-Glutamate + 0.59329 Glycine + 0.208303 GTP + 47.0666 H2O + 0.0917461 L-Histidine + 0.281354 L-Isoleucine + 0.189029 Potassium + 0.436303 L-Leucine + 0.332324 L-Lysine + 0.148832 L-Methionine + 0.00840103 Magnesium + 0.000215957 5,10-Methylenetetrahydrofolate + 0.000669178 Mn2+ + 9.68419e-05 Menaquinol 8 + 0.00177318 Nicotinamide adenine dinucleotide + 0.000432883 Nicotinamide adenine dinucleotide phosphate + 0.179414 L-Phenylalanine + 0.214074 L-Proline + 0.000215957 Pyridoxal 5'-phosphate + 0.000215957 Riboflavin + 0.208977 L-Serine + 0.004201 Sulfate + 0.000215957 5,6,7,8-Tetrahydrofolate + 0.000215957 Thiamine diphosphate + 0.245675 L-Threonine + 0.0550478 L-Tryptophan + 0.133541 L-Tyrosine + 0.0968419 Undecaprenyl-diphospho-N-acetylmuramoyl-(N-acetylglucosamine)-L-ala-D-glu-meso-2,6-diaminopimeloyl-D-ala-D-ala + 0.139553 UTP + 0.409798 L-Valine + 0.000330231 Zinc => 52.2462 ADP + 52.2462 H+ + 52.242 Phosphate + 0.749462 Diphosphate